Ctsw
Organism: Mus musculus (translated from human by orthology)
Evidence: text mining, prediction, high-throughput screens or automatic expansion of pathway diagrams; not curated as such by hand
Identifier: P56203
Protein name: Cathepsin W

Text-mined or predicted regulation:
- Transcription factors without a cited paper, each regulates transcription of Ctsw: Ctcf [ENCODE-proximal]